Organism: Chitinophaga silvatica. Proteins placed by automatic annotation (unreviewed entries).

Sub-pathway: lipid IV(A) from (3R)-3-hydroxytetradecanoyl-[acyl-carrier-protein] and UDP-N-acetyl-alpha-D-glucosamine
Step 2 of 6: UDP-3-O-acyl-N-acetylglucosamine deacetylase (EC 3.5.1.108); 3-hydroxyacyl-[acyl-carrier-protein] dehydratase (EC 4.2.1.59). Genes: lpxC (DVR12_25745, A0A3E1Y2U2)
  a UDP-3-O-[(3R)-3-hydroxyacyl]-N-acetyl-alpha-D-glucosamine + H2O = a UDP-3-O-[(3R)-3-hydroxyacyl]-alpha-D-glucosamine + acetate [RHEA:67816]
  a (3R)-hydroxyacyl-[ACP] = a (2E)-enoyl-[ACP] + H2O [RHEA:13097]
Step 6 of 6: tetraacyldisaccharide 4'-kinase (EC 2.7.1.130). Genes: lpxK (DVR12_23165, A0A3E1Y4Z6)
  a lipid A disaccharide + ATP = a lipid IVA + ADP + H(+) [RHEA:67840]

Pathway: lipid IV(A) biosynthesis (glycolipid biosynthesis) in Chitinophaga silvatica.
